One subsystem of EMBL GEMs Methylocystis parvus OBBP, a genome-scale metabolic model of Methylocystis parvus OBBP: 20 reactions and 19 genes.
The model file names no subsystems; reactions are grouped by the subsystem or pathway that their identifiers have in BiGG, VMH, KEGG or MetaCyc, so a group may be only a fragment of its pathway.

1. Adenylosuccinate synthase, EC 6.3.4.4
   L-Aspartate + GTP + IMP => N6-(1,2-Dicarboxyethyl)-AMP + GDP + 2 H+ + Phosphate  (cytosol)
   Genes: WP_026015989.1

2. Adenylsuccinate lyase, EC 4.3.2.2
   N6-(1,2-Dicarboxyethyl)-AMP <=> AMP + Fumarate  (cytosol)
   Genes: WP_016921145.1

3. Adenylosuccinate lyase, EC 4.3.2.2
   (S)-2-[5-Amino-1-(5-phospho-D-ribosyl)imidazole-4-carboxamido]succinate <=> 5-Amino-1-(5-Phospho-D-ribosyl)imidazole-4-carboxamide + Fumarate  (cytosol)
   Genes: WP_016921145.1

4. Phosphoribosylaminoimidazolecarboxamide formyltransferase, EC 2.1.2.3
   10-Formyltetrahydrofolate + 5-Amino-1-(5-Phospho-D-ribosyl)imidazole-4-carboxamide <=> 5-Formamido-1-(5-phospho-D-ribosyl)imidazole-4-carboxamide + 5,6,7,8-Tetrahydrofolate  (cytosol)
   Genes: WP_026016527.1

5. IMP cyclohydrolase, EC 3.5.4.10
   H2O + IMP <=> 5-Formamido-1-(5-phospho-D-ribosyl)imidazole-4-carboxamide  (cytosol)
   Genes: WP_026016527.1

6. Phosphoribosylglycinamide formyltransferase, EC 2.1.2.2
   10-Formyltetrahydrofolate + N1-(5-Phospho-D-ribosyl)glycinamide <=> N2-Formyl-N1-(5-phospho-D-ribosyl)glycinamide + H+ + 5,6,7,8-Tetrahydrofolate  (cytosol)
   Genes: WP_016919013.1

7. Phosphoribosylformylglycinamidine synthase, EC 6.3.5.3
   ATP + N2-Formyl-N1-(5-phospho-D-ribosyl)glycinamide + L-Glutamine + H2O => ADP + 2-(Formamido)-N1-(5-phospho-D-ribosyl)acetamidine + L-Glutamate + H+ + Phosphate  (cytosol)
   Genes: WP_016918590.1

8. Phosphoribosylaminoimidazole synthase, EC 6.3.3.1
   ATP + 2-(Formamido)-N1-(5-phospho-D-ribosyl)acetamidine => ADP + 5-amino-1-(5-phospho-D-ribosyl)imidazole + 2 H+ + Phosphate  (cytosol)
   Genes: WP_081495608.1

9. Aspartate carbamoyltransferase, EC 2.1.3.2
   L-Aspartate + Carbamoyl phosphate => N-Carbamoyl-L-aspartate + H+ + Phosphate  (cytosol)
   Genes: WP_016922143.1

10. Dihydroorotase, EC 3.5.2.3
   (S)-Dihydroorotate + H2O <=> N-Carbamoyl-L-aspartate + H+  (cytosol)
   Genes: WP_016918722.1 or WP_016919974.1

11. CTP synthase (glutamine), EC 6.3.4.2
   ATP + L-Glutamine + H2O + UTP => ADP + CTP + L-Glutamate + 2 H+ + Phosphate  (cytosol)
   Genes: WP_016920426.1

12. Dihydroorotic acid (menaquinone-8)
   (S)-Dihydroorotate + Menaquinone 8 => Menaquinol 8 + Orotate  (cytosol)

13. Orotate phosphoribosyltransferase, EC 2.4.2.10
   Orotidine 5'-phosphate + Diphosphate <=> Orotate + 5-Phospho-alpha-D-ribose 1-diphosphate  (cytosol)
   Genes: WP_016918707.1

14. Glutamine phosphoribosyldiphosphate amidotransferase, EC 2.4.2.14
   L-Glutamine + H2O + 5-Phospho-alpha-D-ribose 1-diphosphate => L-Glutamate + Diphosphate + 5-Phospho-beta-D-ribosylamine  (cytosol)
   Genes: WP_016919300.1

15. Phosphoribosylglycinamide synthase, EC 6.3.4.13
   ATP + Glycine + 5-Phospho-beta-D-ribosylamine <=> ADP + N1-(5-Phospho-D-ribosyl)glycinamide + H+ + Phosphate  (cytosol)
   Genes: WP_016918782.1 or WP_081495608.1

16. IMP dehydrogenase, EC 1.1.1.205
   H2O + IMP + NAD+ => H+ + NADH + Xanthosine 5'-phosphate  (cytosol)
   Genes: WP_016918742.1 or WP_016920572.1

17. GMP synthase, EC 6.3.5.2
   ATP + Ammonium + Xanthosine 5'-phosphate => AMP + GMP + 2 H+ + Diphosphate  (cytosol)
   Genes: WP_016919092.1 or WP_016921846.1

18. GMP synthase, EC 6.3.5.2
   ATP + L-Glutamine + H2O + Xanthosine 5'-phosphate => AMP + L-Glutamate + GMP + 2 H+ + Diphosphate  (cytosol)
   Genes: WP_016919092.1 or WP_016921846.1

19. Orotidine-5'-phosphate decarboxylase, EC 4.1.1.23
   H+ + Orotidine 5'-phosphate => CO2 + UMP  (cytosol)
   Genes: WP_016919450.1

20. Phosphoribosylaminoimidazolesuccinocarboxamide synthase, EC 6.3.2.6
   5-amino-1-(5-phospho-D-ribosyl)imidazole-4-carboxylate + L-Aspartate + ATP => (S)-2-[5-Amino-1-(5-phospho-D-ribosyl)imidazole-4-carboxamido]succinate + ADP + H+ + Phosphate  (cytosol)
   Genes: WP_016917905.1

Subsystem: Purine and Pyrimidine Biosynthesis